Organism: Physcomitrium patens
Source: MapMan bin assignment (PLAZA 5.0)

Genes assigned to this bin (2):
- LOC112284610 (uncharacterized LOC112284610)
- Pp3c11_24630

MapMan bin: Chromatin organisation > post-translational histone modification > histone lysine methylation > JmjC group histone demethylase activities > histone demethylase (PKDM9)
Identifier: 12.3.3.8.6
Parent bin: Chromatin organisation > post-translational histone modification > histone lysine methylation > JmjC group histone demethylase activities
